# Nonribosomal peptide structures - Salicibibacter halophilus
KEGG pathway sale01054
Organism: Salicibibacter halophilus (Prokaryotes > Bacteria > Bacilli > Salicibibacter)
Derived from the reference map by orthology, which does not show that the pathway is active here.
Class: Metabolism > Metabolism of terpenoids and polyketides

[Genes]
* EPH95_14065: amino acid racemase [K01779; EC 5.1.1.13]
